One subsystem of Gut microbiome atlas model msp_0822, a genome-scale metabolic model of unclassified Oscillospiraceae (metagenomic species pangenome msp_0822): 3 reactions.
The model file names no subsystems; reactions are grouped by the subsystem or pathway that their identifiers have in BiGG, VMH, KEGG or MetaCyc, so a group may be only a fragment of its pathway.

reaction | equation | compartment | EC | gene rule | PMID
Isocitrate:NADP+ oxidoreductase (decarboxylating) | NADP + Isocitrate => NADPH + CO2 + 2-Oxoglutarate | cytosol | 1.1.1.42 | - | -
glutathione hydralase (periplasmic) | H2O + GSH <=> L-Glutamate + Cys-Gly | cytosol | 2.3.2.2, 3.4.11.4 | - | -
membrane alanyl aminopeptidase | H2O + Cys-Gly <=> Glycine + L-Cysteine | cytosol | 3.4.11.2, 3.4.11.1, 3.4.11.23, 3.4.13.3 | - | -

Subsystem: Glutathione metabolism